A KEGG organism pathway
Organism: Harpia harpyja (harpy eagle) (Eukaryotes > Animals > Birds > Accipitriformes)
Genes are placed on KEGG's reference pathway by orthology. The organism may not use every step.
Only part of this genome's gene assignments is listed here.

Genes
* POLE3 (128154379): (RefSeq) DNA polymerase epsilon subunit 3 [K02326; EC 2.7.7.7]
* RUVBL1 (128137322): RuvB-like protein 1 [K04499; EC 5.6.2.4]
* UCHL5 (128147709): (RefSeq) ubiquitin carboxyl-terminal hydrolase isozyme L5 isoform X1 [K05610; EC 3.4.19.12]
* ACTB (128134735): actin beta/gamma 1 [K05692]
* ACTG1 (128150980): actin beta/gamma 1 [K05692]
* 128151171: actin beta/gamma 1 [K05692]
* HDAC2 (128139218): histone deacetylase 1/2 [K06067; EC 3.5.1.98]
* HDAC1 (128152663): histone deacetylase 1/2 [K06067; EC 3.5.1.98]
* TRRAP (128134590): transformation/transcription domain-associated protein [K08874]
* YY1 (128139960): transcription factor YY [K09201]
* RBBP4 (128152450): histone-binding protein RBBP4 [K10752]
* 128135326: histone H2A-like [K11251]
* 128135462: histone H2A.J [K11251]
* 128135465: histone H2A-IV [K11251]
* 128135466: histone H2A type 2-C [K11251]
* 128145622: E1A-binding protein p400 [K11320; EC 5.6.2.-]
* EPC2 (128143750): enhancer of polycomb-like protein [K11322]
* EPC1 (128150049): enhancer of polycomb-like protein [K11322]
* DMAP1 (128147654): DNA methyltransferase 1-associated protein 1 [K11324]
* MORF4L1 (128150789): (RefSeq) mortality factor 4-like protein 1 isoform X1 [K11339]
* ACTL6A (128148862): actin-like protein 6A [K11340]
* YEATS4 (128135527): YEATS domain-containing protein 4 [K11341]
* MRGBP (128141285): MRG-binding protein [K11343]
* MEAF6 (128152657): chromatin modification-related protein EAF6 [K11344]
* MBD2 (128136847): methyl-CpG-binding domain protein 2 [K11590]
* 128136234: SWI/SNF-related matrix-associated actin-dependent regulator of chromatin subfamily A member 2/4 [K11647; EC 5.6.2.-]
* SMARCA2 (128137792): SWI/SNF-related matrix-associated actin-dependent regulator of chromatin subfamily A member 2/4 [K11647; EC 5.6.2.-]
* SMARCA4 (128146872): SWI/SNF-related matrix-associated actin-dependent regulator of chromatin subfamily A member 2/4 [K11647; EC 5.6.2.-]
* SMARCB1 (128145632): SWI/SNF-related matrix-associated actin-dependent regulator of chromatin subfamily B member 1 [K11648]
* SMARCC1 (128151642): SWI/SNF-related matrix-associated actin-dependent regulator of chromatin subfamily C [K11649]
* SMARCC2 (128152089): SWI/SNF-related matrix-associated actin-dependent regulator of chromatin subfamily C [K11649]
* SMARCD2 (128140795): SWI/SNF-related matrix-associated actin-dependent regulator of chromatin subfamily D [K11650]
* SMARCD1 (128151963): SWI/SNF-related matrix-associated actin-dependent regulator of chromatin subfamily D [K11650]
* SMARCD3 (128152034): SWI/SNF-related matrix-associated actin-dependent regulator of chromatin subfamily D [K11650]
* SMARCE1 (128140962): SWI/SNF-related matrix-associated actin-dependent regulator of chromatin subfamily E member 1 [K11651]
* ARID1B (128140590): AT-rich interactive domain-containing protein 1 [K11653]
* ARID1A (128152338): AT-rich interactive domain-containing protein 1 [K11653]
* SMARCA5 (128154995): SWI/SNF-related matrix-associated actin-dependent regulator of chromatin subfamily A member 5 [K11654; EC 5.6.2.-]
* BAZ1A (128139754): bromodomain adjacent to zinc finger domain protein 1A [K11655]
* CHRAC1 (128142359): chromatin accessibility complex protein 1 [K11656]
* RSF1 (128153199): remodeling and spacing factor 1 [K11657]
* BAZ1B (128149637): bromodomain adjacent to zinc finger domain protein 1B [K11658]
* RBBP7 (128135247): histone-binding protein RBBP7 [K11659]
* MTA1 (128147674): metastasis-associated protein MTA [K11660]
* MTA3 (128150063): metastasis-associated protein MTA [K11660]
* SRCAP (128136011): helicase SRCAP/SWR1 [K11661; EC 5.6.2.-]
* ACTR6 (128135551): actin-related protein 6 [K11662]
* INO80 (128139558): chromatin-remodeling ATPase INO80 [K11665; EC 5.6.2.-]
* INO80C (128142008): INO80 complex subunit C [K11667]
* INO80D (128144206): INO80 complex subunit D [K11668]
* NFRKB (128141537): nuclear factor related to kappa-B-binding protein [K11671]
* ACTR5 (128142905): actin-related protein 5 [K11672]
* ACTR8 (128136999): actin-related protein 8 [K11673]
* MCRS1 (128152108): microspherule protein 1 [K11674]
* SMARCA1 (128154040): SWI/SNF-related matrix-associated actin-dependent regulator of chromatin subfamily A member 1 [K11727; EC 5.6.2.-]
* PBRM1 (128136959): protein polybromo-1 [K11757]
* ARID2 (128142708): AT-rich interactive domain-containing protein 2 [K11765]
* DPF2 (128135999): zinc finger protein ubi-d4 [K13196]
* BAZ2A (128152144): bromodomain adjacent to zinc finger domain protein 2A [K15224]
* SS18L1 (128141437): protein SSXT [K15623]
* SS18 (128141978): protein SSXT [K15623]
* BRD9 (128146402): bromodomain-containing protein 9 [K22184]
* PHF10 (128149914): BRG1-associated factor 45A [K22197]
* DPF3 (128139623): zinc finger protein neuro-d4/cer-d4 [K22198]
* GATAD2B (128145865): transcriptional repressor p66 [K23194]
* GATAD2A (128148598): transcriptional repressor p66 [K23194]
* PHF6 (128154012): PHD finger protein 6 [K23310]
* BCL7A (128145900): B-cell CLL/lymphoma 7 protein [K25605]
* BCL7B (128149492): B-cell CLL/lymphoma 7 protein [K25605]
* BICRA (128138102): BRD4-interacting chromatin-remodeling complex-associated protein [K25612]
* 128142980: cat eye syndrome critical region protein 2 [K25830]
* CDK2AP1 (128145393): cyclin-dependent kinase 2-associated protein 1 [K26454]

This pathway is ATP-dependent chromatin remodeling - Harpia harpyja (harpy eagle).
KEGG pathway hhar03082
Class: Genetic Information Processing > Chromosome
